L-leucine degradation in Heterobasidion irregulare TC 32-1

Class: Amino-acid degradation. Proteins placed by automatic annotation (unreviewed entries).

Sub-pathway: (S)-3-hydroxy-3-methylglutaryl-CoA from 3-isovaleryl-CoA
Step 2 of 3: methylcrotonoyl-CoA carboxylase (EC 6.4.1.4). Genes: HETIRDRAFT_443837 (W4KKH3)
  3-methylbut-2-enoyl-CoA + hydrogencarbonate + ATP = 3-methyl-(2E)-glutaconyl-CoA + ADP + phosphate + H(+) [RHEA:13589]
